Ligand: FGG
Organism: Ovis aries

Receptors in cell-cell communication lists:
1. ITGA2B: listed by ConnectomeDB2025; inferred from the human pair; PMID 15031111, 15378069, 18710925, 2018974, 23551977, 26631735
2. ITGAM: listed by ConnectomeDB2025; inferred from the human pair; PMID 16601240
3. ITGAV: listed by ConnectomeDB2025; inferred from the human pair; PMID 15031111
4. ITGB2 (Integrin beta-2): listed by ConnectomeDB2025; inferred from the human pair; PMID 16601240
5. ITGB3: listed by ConnectomeDB2025; inferred from the human pair; PMID 15031111, 15378069, 18710925, 23551977
6. TLR4: listed by ConnectomeDB2025; inferred from the human pair; PMID 24661950